Phosphatidylethanolamine biosynthesis in Sodalis praecaptivus

Class: Phospholipid metabolism. Proteins placed by automatic annotation (unreviewed entries).

Sub-pathway: phosphatidylethanolamine from CDP-diacylglycerol
Step 2 of 2: phosphatidylserine decarboxylase (EC 4.1.1.65). Genes: psd (Sant_3541, W0I235)
  a 1,2-diacyl-sn-glycero-3-phospho-L-serine + H(+) = a 1,2-diacyl-sn-glycero-3-phosphoethanolamine + CO2 [RHEA:20828]
